Organism: Homo sapiens

Components:
- IL2RG (Cytokine receptor common subunit gamma, UniProt P31785)
- SCAMP4 (Secretory carrier-associated membrane protein 4, UniProt Q969E2)
- REEP6 (Receptor expression-enhancing protein 6, UniProt Q96HR9)
- PRRT1 (Proline-rich transmembrane protein 1, UniProt Q99946)

hu.MAP: huMAP3_05742.1
Evidence: machine learning method evidence used in automatic assertion (ECO:0008004)

Complex: Predicted complex IL2RG-PRRT1-REEP6-SCAMP4
Complex Portal accession: CPX-11137